Organism: Oryza sativa Japonica Group
Source: MapMan bin assignment (MapMan store resource 541)

Genes assigned to this bin (3):
- LOC4326095 (uncharacterized LOC4326095)
- LOC4336848 (uncharacterized LOC4336848)
- LOC4337409 (uncharacterized LOC4337409)

MapMan bin: RNA processing > RNA homeostasis > NGD No-Go Decay > DOM34-HBS1 aberrant mRNA detection complex > GTPase component HBS1/SPL33/SKI7
Identifier: 16.4.7.1.2
Parent bin: RNA processing > RNA homeostasis > NGD No-Go Decay > DOM34-HBS1 aberrant mRNA detection complex
